5-phospho-alpha-D-ribose 1-diphosphate biosynthesis in Rathayibacter tritici

Class: Metabolic intermediate biosynthesis. Proteins placed by automatic annotation (unreviewed entries).

Sub-pathway: 5-phospho-alpha-D-ribose 1-diphosphate from D-ribose 5-phosphate (route I)
Step 1 of 1: ribose-phosphate diphosphokinase (EC 2.7.6.1). Genes: prs (A6122_0808, A0A161IYV2)
  D-ribose 5-phosphate + ATP = 5-phospho-alpha-D-ribose 1-diphosphate + AMP + H(+) [RHEA:15609]
